A KEGG organism pathway
Organism: Geothrix oryzae (Prokaryotes > Bacteria > Acidobacteriota > Geothrix)
Derived from the reference map by orthology, which does not show that the pathway is active here.
Only part of this genome's gene assignments is listed here.

[Reaction sequence 1]
1) Phosphatidate => CDP-diacylglycerol. CTP + Phosphatidate <=> Diphosphate + CDP-diacylglycerol (R01799, EC 2.7.7.41). Catalysed by phosphatidate cytidylyltransferase: cdsA (GETHOR_28890).
2) CDP-diacylglycerol => Phosphatidylserine. CDP-diacylglycerol + L-Serine <=> CMP + Phosphatidylserine (R01800, EC 2.7.8.8). Catalysed by CDP-diacylglycerol---serine O-phosphatidyltransferase: pssA-1 (GETHOR_28000).
3) Phosphatidylserine => Phosphatidylethanolamine. Phosphatidylserine <=> Phosphatidylethanolamine + CO2 (R02055, EC 4.1.1.65). Catalysed by phosphatidylserine decarboxylase: psd (GETHOR_20220).

[Further reactions]
* sn-Glycero-3-phosphocholine => sn-Glycerol 3-phosphate + Choline. sn-Glycero-3-phosphocholine + H2O <=> Choline + sn-Glycerol 3-phosphate (R01030, EC 3.1.4.46). Catalysed by glycerophosphoryl diester phosphodiesterase: GETHOR_02790.
* sn-Glycerol 3-phosphate <=> Glycerone phosphate. sn-Glycerol 3-phosphate + NAD+ <=> Glycerone phosphate + NADH + H+ (R00842, EC 1.1.1.94). Catalysed by glycerol-3-phosphate dehydrogenase (NAD(P)+): gpsA1 (GETHOR_13480).
* 1-Acyl-sn-glycerol 3-phosphate => Phosphatidate. Phosphatidate + CoA <=> 1-Acyl-sn-glycerol 3-phosphate + Acyl-CoA (R02241, EC 2.3.1.51). Catalysed by 1-acyl-sn-glycerol-3-phosphate acyltransferase: GETHOR_06220, plsC (GETHOR_23300), GETHOR_23710.
* sn-Glycerol 3-phosphate <=> Glycerone phosphate. sn-Glycerol 3-phosphate + NADP+ <=> Glycerone phosphate + NADPH + H+ (R00844, EC 1.1.1.94). Catalysed by glycerol-3-phosphate dehydrogenase (NAD(P)+): gpsA1.
* sn-Glycerol 3-phosphate <=> Glycerone phosphate. sn-Glycerol 3-phosphate + FAD <=> Glycerone phosphate + FADH2 (R00848, EC 1.1.5.3). Catalysed by glycerol-3-phosphate dehydrogenase: GETHOR_11860.
* sn-Glycerol 3-phosphate => 1-Acyl-sn-glycerol 3-phosphate. Acyl phosphate + sn-Glycerol 3-phosphate <=> 1-Acyl-sn-glycerol 3-phosphate + Orthophosphate (R12241, EC 2.3.1.275). Catalysed by acyl phosphate:glycerol-3-phosphate acyltransferase: plsY (GETHOR_13470).
* sn-Glycero-3-phosphoethanolamine => Ethanolamine + sn-Glycerol 3-phosphate. sn-Glycero-3-phosphoethanolamine + H2O <=> Ethanolamine + sn-Glycerol 3-phosphate (R01470, EC 3.1.4.46). Catalysed by glycerophosphoryl diester phosphodiesterase: GETHOR_02790.
* CDP-diacylglycerol => Phosphatidylglycerophosphate. CDP-diacylglycerol + sn-Glycerol 3-phosphate <=> CMP + Phosphatidylglycerophosphate (R01801, EC 2.7.8.5). Catalysed by CDP-diacylglycerol---glycerol-3-phosphate 3-phosphatidyltransferase: pgsA (GETHOR_11820).
* Phosphatidylglycerophosphate => Phosphatidylglycerol. Phosphatidylglycerophosphate + H2O <=> Phosphatidylglycerol + Orthophosphate (R02029, EC 3.1.3.27). Catalysed by phosphatidylglycerophosphatase A: pgpA (GETHOR_04400).
* CDP-diacylglycerol + Phosphatidylglycerol => Cardiolipin. Phosphatidylglycerol + CDP-diacylglycerol <=> Cardiolipin + CMP (R02030, EC 2.7.8.41). Catalysed by cardiolipin synthase (CMP-forming): GETHOR_08700.

The pathway described above: Glycerophospholipid metabolism - Geothrix oryzae
KEGG pathway gex00564
Class: Metabolism > Lipid metabolism

[Modules complete in this genome]
* Phosphatidylethanolamine (PE) biosynthesis, PA => PS => PE (M00093)
